One subsystem of EMBL GEMs Nocardiopsis dassonvillei subsp dassonvillei DSM 43111, a genome-scale metabolic model of Nocardiopsis dassonvillei subsp dassonvillei DSM 43111: 5 reactions and 7 genes.
The model file names no subsystems; reactions are grouped by the subsystem or pathway that their identifiers have in BiGG, VMH, KEGG or MetaCyc, so a group may be only a fragment of its pathway.

1. Alanine racemase, EC 5.1.1.1
   L-Alanine ⇌ D-Alanine  (cytosol)
   Genes: WP_081461796.1

2. D-Amino acid dehydrogenase, EC 1.4.99.1
   D-Alanine + FAD + H2O → FADH2 + Ammonium + Pyruvate  (cytosol)
   Genes: WP_013151878.1 or ACSUPP_RS25295 [WP_013153133_1]

3. L-alanine transaminase, EC 2.6.1.2
   2-Oxoglutarate + L-Alanine ⇌ L-Glutamate + Pyruvate  (cytosol)
   Genes: dapC [WP_013154906_1]

4. Aspartate transaminase, EC 2.6.1.1
   2-Oxoglutarate + L-Aspartate ⇌ L-Glutamate + Oxaloacetate  (cytosol)
   Genes: WP_013151669.1 or WP_019610086.1

5. L-aspartate oxidase, EC 1.4.3.2
   L-Aspartate + H2O + O2 → Hydrogen peroxide + Ammonium + Oxaloacetate  (cytosol)
   Genes: WP_013155971.1

Genes: WP_081461796.1, dapC, WP_013155971.1, WP_013151669.1, WP_019610086.1, WP_013151878.1, ACSUPP_RS25295

Subsystem: Alanine and Aspartate Metabolism